Purine synthesis in Pediococcus acidilactici ERR2221169
Subsystem of AGORA2 Pediococcus acidilactici ERR2221169, a genome-scale metabolic model of Pediococcus acidilactici ERR2221169, version 2.01. It holds 11 reactions and 13 genes.
Reactions are grouped by the subsystem they have in other AGORA2 strains.

- N6-(1,2-Dicarboxyethyl)-AMP <=> AMP + Fumarate in the cytoplasm. adenylsuccinate lyase (EC 4.3.2.2), encoded by ERR2221169.contigs.RAST.CDS.349.
- (S)-2-[5-Amino-1-(5-phospho-D-ribosyl)imidazole-4-carboxamido]succinate <=> 5-Amino-1-(5-Phospho-D-ribosyl)imidazole-4-carboxamide + Fumarate in the cytoplasm. adenylosuccinate lyase (EC 4.3.2.2), encoded by ERR2221169.contigs.RAST.CDS.349.
- 10-Formyltetrahydrofolate + 5-Amino-1-(5-Phospho-D-ribosyl)imidazole-4-carboxamide <=> 5-Formamido-1-(5-phospho-D-ribosyl)imidazole-4-carboxamide + 5,6,7,8-Tetrahydrofolate in the cytoplasm. Phosphoribosylaminoimidazolecarboxamide Formyltransferase (EC 2.1.2.3), encoded by ERR2221169.contigs.RAST.CDS.1645 and ERR2221169.contigs.RAST.CDS.1645.
- H2O + IMP <=> 5-Formamido-1-(5-phospho-D-ribosyl)imidazole-4-carboxamide in the cytoplasm. IMP Cyclohydrolase (EC 2.1.2.3, 3.5.4.10), encoded by ERR2221169.contigs.RAST.CDS.1645 and ERR2221169.contigs.RAST.CDS.1645.
- L-glutamine + H2O + 5-Phospho-alpha-D-ribose 1-diphosphate => L-glutamate + Diphosphate + 5-Phospho-beta-D-ribosylamine in the cytoplasm. Glutamine Phosphoribosyldiphosphate Amidotransferase (EC 2.4.2.14), encoded by ERR2221169.contigs.RAST.CDS.1642.
- ATP + Glycine + 5-Phospho-beta-D-ribosylamine => ADP + N1-(5-Phospho-D-ribosyl)glycinamide + H+ + phosphate in the cytoplasm. phosphoribosylglycinamide synthetase (EC 6.3.4.13), encoded by ERR2221169.contigs.RAST.CDS.1646.
- 10-Formyltetrahydrofolate + N1-(5-Phospho-D-ribosyl)glycinamide => N2-Formyl-N1-(5-phospho-D-ribosyl)glycinamide + H+ + 5,6,7,8-Tetrahydrofolate in the cytoplasm. phosphoribosylglycinamide formyltransferase, irreversible (EC 2.1.2.2), encoded by ERR2221169.contigs.RAST.CDS.1644.
- ATP + N2-Formyl-N1-(5-phospho-D-ribosyl)glycinamide + L-glutamine + H2O => ADP + 2-(Formamido)-N1-(5-phospho-D-ribosyl)acetamidine + L-glutamate + H+ + phosphate in the cytoplasm. Phosphoribosylformylglycinamidine Synthase (EC 6.3.5.3), encoded by ERR2221169.contigs.RAST.CDS.1641 and ERR2221169.contigs.RAST.CDS.1640 and ERR2221169.contigs.RAST.CDS.1639.
- ATP + 2-(Formamido)-N1-(5-phospho-D-ribosyl)acetamidine => ADP + 5-amino-1-(5-phospho-D-ribosyl)imidazole + 2 H+ + phosphate in the cytoplasm. phosphoribosylaminoimidazole synthase (EC 6.3.3.1), encoded by ERR2221169.contigs.RAST.CDS.1643.
- 5-amino-1-(5-phospho-D-ribosyl)imidazole + ATP + Bicarbonate => 5-amino-1-(5-phospho-D-ribosyl)imidazole-4-carboxylate + ADP + H+ + phosphate in the cytoplasm. Phosphoribosylaminoimidazole carboxylase (EC 4.1.1.21), encoded by (ERR2221169.contigs.RAST.CDS.1637 or ERR2221169.contigs.RAST.CDS.501) and ERR2221169.contigs.RAST.CDS.1636.
- 5-amino-1-(5-phospho-D-ribosyl)imidazole-4-carboxylate + L-aspartate + ATP => (S)-2-[5-Amino-1-(5-phospho-D-ribosyl)imidazole-4-carboxamido]succinate + ADP + H+ + phosphate in the cytoplasm. phosphoribosylaminoimidazolesuccinocarboxamide synthase (EC 6.3.2.6), encoded by ERR2221169.contigs.RAST.CDS.1638.

Genes: ERR2221169.contigs.RAST.CDS.349, ERR2221169.contigs.RAST.CDS.1645, ERR2221169.contigs.RAST.CDS.1637, ERR2221169.contigs.RAST.CDS.501, ERR2221169.contigs.RAST.CDS.1636, ERR2221169.contigs.RAST.CDS.1644, ERR2221169.contigs.RAST.CDS.1642, ERR2221169.contigs.RAST.CDS.1646, ERR2221169.contigs.RAST.CDS.1643, ERR2221169.contigs.RAST.CDS.1638, ERR2221169.contigs.RAST.CDS.1641, ERR2221169.contigs.RAST.CDS.1640, ERR2221169.contigs.RAST.CDS.1639